Carbohydrate-active enzymes of one genome, by CAZy family (locus or protein name [GenBank protein]).
Glycoside Hydrolases (GH) in 10 proteins; GlycosylTransferases (GT) in 29 proteins; Polysaccharide Lyases (PL) in 1 proteins; Carbohydrate Esterases (CE) in 1 proteins

GH3 (1): QYC26_11895 (NagZ) [WOK35712.1]
GH8 (1): QYC26_13380 [WOK35985.1]
GH23 (3): QYC26_01515 [WOK36901.1]; QYC26_00050 [WOK36633.1]; QYC26_14270 [WOK36154.1]
GH25 (1): QYC26_00185 [WOK36659.1]
GH79 (1): QYC26_03680 [WOK37300.1]
GH102 (1): QYC26_03380 [WOK37244.1]
GH103 (1): QYC26_00620 [WOK36740.1]
GH108 (1): QYC26_11190 [WOK35574.1]
GT2 (8): QYC26_13395 (BcsA) [WOK35988.1]; QYC26_09905 [WOK35345.1]; QYC26_09230 [WOK35220.1]; QYC26_16615 [WOK36594.1]; QYC26_15730 [WOK36430.1]; QYC26_02520 [WOK37087.1]; QYC26_16635 [WOK36598.1]; QYC26_01195 [WOK36842.1]
GT4 (10): QYC26_16160 [WOK36513.1]; QYC26_04210 [WOK37399.1]; QYC26_16155 [WOK36512.1]; QYC26_15715 [WOK36427.1]; QYC26_16525 [WOK36578.1]; QYC26_07645 [WOK38045.1]; QYC26_16095 [WOK36500.1]; QYC26_15750 [WOK36434.1]; QYC26_16645 [WOK36600.1]; QYC26_16205 [WOK36522.1]
GT25 (1): QYC26_15725 [WOK36429.1]
GT26 (1): QYC26_16570 [WOK36585.1]
GT28 (1): QYC26_11835 (MurG) [WOK35700.1]
GT51 (5): QYC26_08230 [WOK38147.1]; QYC26_12535 [WOK35828.1]; QYC26_09075 [WOK35191.1]; QYC26_05570 (PbpC) [WOK38254.1]; QYC26_00170 (MtgA) [WOK36656.1]
GT119 (1): QYC26_01425 (RodA) [WOK36886.1]
GTnc (2): QYC26_16540 [WOK36579.1]; QYC26_05580 [WOK37661.1]
PL1 (1): QYC26_16120 [WOK36505.1]
CE4 (1): QYC26_07030 [WOK37929.1]

This is Sphingomonas sp. C3-2.